ONIVA06G08940 targets
Oryza nivara, PlantRegMap

Method: promoter scan with the factor's binding motif, no further support

Genes with the motif in their promoter (1035):
ONIVA03G13910 ONIVA07G15410 ONIVA08G22100 ONIVA03G20040 ONIVA12G04440 ONIVA05G01350 ONIVA12G18200 ONIVA03G00080 ONIVA09G13660 ONIVA02G01410 ONIVA01G15770 ONIVA10G05430 ONIVA03G00070 ONIVA08G00150 ONIVA01G45610 ONIVA10G00270 ONIVA09G09560 ONIVA06G27170 ONIVA01G18310 ONIVA06G10140 ONIVA04G02240 ONIVA01G28390 ONIVA11G08380 ONIVA05G20480 ONIVA05G18090
ONIVA08G09560 ONIVA09G06720 ONIVA01G21910 ONIVA09G13470 ONIVA07G22920 ONIVA03G43730 ONIVA04G18820 ONIVA02G02910 ONIVA08G10960 ONIVA06G21870 ONIVA08G00790 ONIVA05G19580 ONIVA01G43980 ONIVA05G24830 ONIVA07G22810 ONIVA09G20630 ONIVA03G20540 EPlONIG00000001510 ONIVA10G18910 EPlONIG00000000451 ONIVA09G02620 ONIVA03G04550 EPlONIG00000000127 ONIVA05G00410 ONIVA06G28810
ONIVA04G17840 ONIVA01G35910 ONIVA09G00840 ONIVA03G17250 ONIVA12G07630 ONIVA10G01660 ONIVA01G06190 ONIVA03G03010 ONIVA03G35290 ONIVA01G13010 ONIVA01G44860 ONIVA03G37320 ONIVA03G06980 ONIVA03G13860 ONIVA10G01940 ONIVA01G13150 ONIVA06G24160 ONIVA02G14890 ONIVA07G21130 ONIVA08G06960 ONIVA02G23170 ONIVA01G27680 ONIVA05G23210 ONIVA04G27650 ONIVA02G11100
ONIVA01G37480 ONIVA02G28060 ONIVA05G14390 ONIVA01G48840 ONIVA01G21120 ONIVA12G15160 ONIVA08G15160 ONIVA02G37040 ONIVA10G09740 ONIVA11G19580 EPlONIG00000000669 ONIVA02G33410 ONIVA01G13780 ONIVA10G17480 ONIVA01G44560 ONIVA07G07110 ONIVA03G26330 ONIVA11G12560 ONIVA02G01840 ONIVA04G10600 ONIVA05G27860 ONIVA09G05630 ONIVA07G09080 ONIVA05G04900 ONIVA03G37470
ONIVA06G24630 ONIVA06G17420 ONIVA01G19360 ONIVA04G01540 EPlONIG00000001704 ONIVA05G27300 ONIVA01G25900 ONIVA04G00490 ONIVA05G00850 ONIVA01G39700 ONIVA11G03350 ONIVA02G26710 ONIVA02G15260 ONIVA09G03300 ONIVA03G19840 ONIVA09G19500 ONIVA04G16010 ONIVA07G01300 ONIVA09G19370 ONIVA01G09230 ONIVA07G22510 ONIVA11G18890 ONIVA06G00800 ONIVA03G27580 ONIVA02G04100
ONIVA11G17060 ONIVA09G03810 ONIVA07G07310 ONIVA03G19980 ONIVA03G02730 ONIVA03G28720 ONIVA02G18750 ONIVA02G30630 ONIVA03G04220 ONIVA08G18570 ONIVA01G26920 ONIVA03G17030 ONIVA08G16880 ONIVA05G28850 ONIVA08G05860 ONIVA08G06270 ONIVA01G20440 ONIVA03G16230 ONIVA08G02560 ONIVA05G18210 ONIVA04G16780 ONIVA05G19720 ONIVA06G23950 EPlONIG00000000430 ONIVA01G19060
ONIVA03G38790 ONIVA07G12860 EPlONIG00000000566 ONIVA10G05010 ONIVA04G24250 ONIVA11G19710 ONIVA03G12150 ONIVA09G18290 ONIVA03G29850 ONIVA11G01450 ONIVA01G50650 ONIVA03G43080 ONIVA07G05460 ONIVA07G04810 ONIVA07G01140 ONIVA10G18420 ONIVA01G01660 ONIVA06G06900 EPlONIG00000001041 ONIVA05G24870 ONIVA05G21280 ONIVA05G19980 ONIVA12G04130 ONIVA12G11060 ONIVA08G12540
ONIVA04G11730 ONIVA02G01120 ONIVA05G18170 ONIVA04G18580 ONIVA12G01950 ONIVA06G18700 ONIVA03G32080 ONIVA08G10550 ONIVA03G27220 ONIVA12G08500 ONIVA07G23420 ONIVA01G17770 ONIVA08G08240 ONIVA08G18870 ONIVA06G06290 ONIVA11G17880 ONIVA01G47490 ONIVA08G01480 ONIVA01G22450 EPlONIG00000001954 ONIVA03G29180 ONIVA08G20510 ONIVA06G17310 ONIVA06G01430 ONIVA08G25550
ONIVA03G02680 ONIVA03G16680 ONIVA02G20730 ONIVA03G23720 ONIVA02G20900 ONIVA05G06400 ONIVA11G09950 EPlONIG00000001701 ONIVA07G08430 ONIVA03G08380 ONIVA07G21340 ONIVA01G16350 ONIVA01G09530 ONIVA10G02580 EPlONIG00000000702 ONIVA08G23120 ONIVA05G21440 ONIVA03G20790 ONIVA06G08320 ONIVA01G39910 ONIVA02G09840 ONIVA04G26650 ONIVA02G15060 ONIVA01G02790 ONIVA02G15750
ONIVA02G39030 ONIVA05G04600 ONIVA09G00370 ONIVA07G03680 ONIVA06G06300 ONIVA02G04490 ONIVA07G03200 ONIVA08G16890 ONIVA04G18070 ONIVA09G20160 ONIVA02G31520 ONIVA01G27330 ONIVA11G20320 ONIVA06G13390 ONIVA06G26590 ONIVA06G19320 ONIVA05G04020 ONIVA10G20560 ONIVA04G12110 ONIVA03G39960 ONIVA05G00600 ONIVA01G29730 ONIVA02G36890 ONIVA09G04320 ONIVA01G03120
ONIVA12G14490 ONIVA04G13740 ONIVA03G17550 ONIVA10G06930 ONIVA09G13520 ONIVA02G01450 ONIVA01G07110 ONIVA09G11360 ONIVA03G09430 ONIVA11G18320 ONIVA08G14660 ONIVA01G23610 ONIVA10G03280 ONIVA11G19720 ONIVA11G19610 ONIVA02G10440 ONIVA04G23400 ONIVA09G08120 ONIVA12G08520 ONIVA03G01080 ONIVA02G18510 ONIVA04G16410 ONIVA02G04270 ONIVA04G17790 ONIVA02G40050
ONIVA10G09380 ONIVA05G23660 ONIVA07G07300 ONIVA05G05440 ONIVA05G23290 ONIVA10G18780 ONIVA12G13170 ONIVA06G23490 ONIVA09G16360 ONIVA06G25010 ONIVA10G10880 ONIVA02G12440 ONIVA08G08530 ONIVA02G20790 ONIVA10G15970 ONIVA03G19320 ONIVA08G06020 ONIVA01G51790 ONIVA01G21800 ONIVA05G06760 ONIVA04G24640 ONIVA12G12360 ONIVA12G16620 ONIVA01G07150 EPlONIG00000001011
ONIVA08G14100 ONIVA11G03710 ONIVA06G26670 ONIVA05G29800 ONIVA02G14690 ONIVA02G19060 ONIVA06G25800 ONIVA09G12790 ONIVA03G42660 ONIVA02G22930 ONIVA07G01020 ONIVA09G03430 ONIVA07G12700 ONIVA01G20050 ONIVA04G03390 EPlONIG00000000463 ONIVA01G18960 ONIVA03G41790 ONIVA11G12460 ONIVA12G13470 ONIVA05G10900 ONIVA09G08480 ONIVA02G18860 ONIVA11G21400 ONIVA09G11770
ONIVA11G16710 ONIVA12G00810 ONIVA01G19220 ONIVA07G15520 ONIVA09G01010 EPlONIG00000001772 ONIVA02G18940 ONIVA03G28380 ONIVA08G11160 ONIVA07G19580 ONIVA01G44550 ONIVA08G08060 ONIVA03G26320 ONIVA01G48650 ONIVA11G12930 ONIVA07G14460 ONIVA08G05040 ONIVA01G17520 ONIVA03G40630 ONIVA03G26020 ONIVA07G04320 ONIVA06G08720 ONIVA07G03470 ONIVA02G06890 ONIVA03G28700
ONIVA01G39010 EPlONIG00000001572 ONIVA12G05900 ONIVA07G14100 ONIVA04G11220 ONIVA03G39400 ONIVA12G16460 ONIVA09G00760 ONIVA06G27530 ONIVA07G18600 ONIVA03G01880 ONIVA03G26640 ONIVA03G36830 ONIVA04G26630 ONIVA09G01880 ONIVA02G10820 ONIVA07G19380 ONIVA03G19850 ONIVA11G14930 ONIVA04G13990 ONIVA03G41830 ONIVA12G07190 ONIVA07G14600 ONIVA04G03200 ONIVA03G38840
ONIVA11G23150 ONIVA11G15880 ONIVA11G03720 ONIVA04G12210 ONIVA11G20930 ONIVA08G13820 ONIVA04G19740 ONIVA09G04970 ONIVA04G11400 ONIVA04G15780 ONIVA08G25780 ONIVA01G39750 ONIVA02G36100 ONIVA02G13750 ONIVA03G25390 ONIVA03G25630 ONIVA05G25990 ONIVA11G10070 ONIVA05G17200 ONIVA02G17120 ONIVA02G04060 ONIVA08G24360 ONIVA01G43620 ONIVA04G11150 EPlONIG00000000923
ONIVA04G06640 ONIVA01G16290 ONIVA03G20550 ONIVA09G16990 ONIVA02G02160 ONIVA03G22980 ONIVA01G15690 ONIVA05G19200 ONIVA06G03780 ONIVA02G31350 ONIVA09G19100 ONIVA04G26920 ONIVA10G03800 ONIVA03G22060 ONIVA08G20530 ONIVA04G19140 ONIVA03G05520 ONIVA12G17920 ONIVA01G07630 ONIVA01G15060 ONIVA11G21370 ONIVA07G24380 ONIVA10G07520 ONIVA02G08880 ONIVA10G03580
ONIVA01G25190 ONIVA05G05690 ONIVA11G03070 ONIVA12G12400 ONIVA03G31320 ONIVA12G07340 ONIVA08G12920 ONIVA03G30900 ONIVA04G08130 ONIVA01G05750 ONIVA02G05930 ONIVA03G15980 ONIVA02G38740 ONIVA07G15240 ONIVA01G26770 EPlONIG00000001585 ONIVA10G17980 ONIVA02G17790 ONIVA01G29440 ONIVA09G11460 ONIVA07G08050 ONIVA02G09690 ONIVA01G20300 ONIVA01G11210 ONIVA03G30670
ONIVA12G03860 ONIVA04G14050 ONIVA07G01480 ONIVA09G16040 ONIVA05G11340 ONIVA09G03250 ONIVA09G06980 ONIVA07G05930 ONIVA07G03720 ONIVA01G35810 ONIVA04G18660 ONIVA08G05060 ONIVA04G26980 ONIVA02G09320 ONIVA08G06050 ONIVA04G13860 ONIVA10G16230 ONIVA04G17190 ONIVA12G08900 ONIVA09G16240 ONIVA03G39630 ONIVA07G26510 ONIVA07G24930 ONIVA11G18900 ONIVA03G30930
EPlONIG00000001943 ONIVA05G17340 ONIVA01G17210 ONIVA02G25510 ONIVA03G29280 ONIVA04G21180 ONIVA02G38640 ONIVA04G20870 ONIVA03G37690 ONIVA07G26020 ONIVA06G09500 ONIVA03G19330 ONIVA04G17530 ONIVA01G10510 ONIVA12G11870 ONIVA11G15640 ONIVA07G16860 ONIVA07G00040 ONIVA02G04670 ONIVA01G25300 EPlONIG00000001742 ONIVA11G16590 ONIVA05G25530 ONIVA03G04770 ONIVA06G15370
ONIVA07G13550 ONIVA11G12820 ONIVA06G06260 EPlONIG00000001755 ONIVA08G17270 ONIVA01G18040 ONIVA04G29880 ONIVA06G05820 ONIVA11G18510 ONIVA02G28580 ONIVA03G14120 ONIVA01G24750 ONIVA02G39380 ONIVA09G03770 ONIVA03G43000 ONIVA03G36980 ONIVA03G05530 ONIVA01G35220 ONIVA02G19900 ONIVA11G10380 ONIVA12G10840 ONIVA05G29170 ONIVA12G00110 ONIVA01G47980 ONIVA03G34290
ONIVA04G21400 ONIVA02G08670 ONIVA07G19690 ONIVA01G21980 ONIVA02G40040 ONIVA12G06710 ONIVA04G00470 ONIVA04G27720 ONIVA06G17570 ONIVA12G15230 ONIVA10G21450 ONIVA03G16410 EPlONIG00000001804 ONIVA10G00280 ONIVA02G06470 ONIVA03G38610 ONIVA01G25550 ONIVA01G47850 EPlONIG00000000894 ONIVA09G20300 ONIVA01G22000 ONIVA09G06410 ONIVA09G20880 ONIVA01G14430 ONIVA02G34130
ONIVA05G22210 ONIVA03G41910 ONIVA03G39380 ONIVA09G01210 ONIVA01G39320 ONIVA01G05070 ONIVA02G18360 ONIVA06G04020 ONIVA08G24850 ONIVA04G12480 ONIVA07G25190 ONIVA01G18190 ONIVA03G06670 ONIVA09G16660 ONIVA08G00360 ONIVA10G13560 ONIVA04G01190 ONIVA05G07530 ONIVA11G17100 ONIVA11G10040 ONIVA10G13160 ONIVA05G28750 ONIVA04G17580 ONIVA05G13880 ONIVA07G00360
ONIVA07G04190 ONIVA04G07320 ONIVA07G07950 ONIVA10G00360 ONIVA02G26870 ONIVA05G28630 ONIVA02G18550 ONIVA10G15990 ONIVA11G18200 ONIVA06G27510 ONIVA03G33770 ONIVA09G00800 ONIVA01G06930 ONIVA07G05760 ONIVA02G21850 ONIVA08G00530 ONIVA03G06490 ONIVA01G49700 ONIVA11G00920 ONIVA02G15770 ONIVA03G23690 ONIVA07G08560 ONIVA12G06800 ONIVA09G14260 ONIVA01G10380
ONIVA11G18160 ONIVA10G19440 ONIVA02G20910 ONIVA03G19090 ONIVA05G20020 ONIVA05G21480 ONIVA07G04570 ONIVA01G10400 ONIVA02G10780 ONIVA10G09630 ONIVA01G36310 ONIVA04G07600 ONIVA04G23580 ONIVA08G03730 ONIVA01G42000 ONIVA03G39850 ONIVA01G00100 ONIVA02G14250 ONIVA06G22020 ONIVA01G23450 ONIVA01G15670 ONIVA06G10840 ONIVA06G18220 ONIVA05G05000 ONIVA08G17180
ONIVA04G09560 ONIVA05G02130 ONIVA11G09940 ONIVA07G10370 ONIVA03G09030 ONIVA05G22850 ONIVA01G02740 ONIVA05G01240 ONIVA05G14710 ONIVA07G00440 ONIVA01G08110 ONIVA01G38950 ONIVA02G30310 ONIVA01G45530 ONIVA01G50760 ONIVA03G00260 ONIVA05G18680 ONIVA01G14940 ONIVA05G29860 ONIVA07G09450 ONIVA06G00480 ONIVA02G27460 ONIVA04G06290 ONIVA12G12430 ONIVA07G04360
ONIVA05G02010 ONIVA08G11110 EPlONIG00000001686 ONIVA07G21390 ONIVA02G06840 ONIVA01G20690 ONIVA06G04370 ONIVA04G01810 ONIVA01G35260 ONIVA08G03390 ONIVA08G02490 ONIVA01G06540 ONIVA12G02360 ONIVA01G29550 ONIVA08G18540 ONIVA02G41250 ONIVA12G03190 ONIVA04G08460 ONIVA01G05420 ONIVA05G18070 ONIVA09G12710 ONIVA09G09550 ONIVA01G33620 ONIVA08G10990 ONIVA03G13170
ONIVA07G19920 ONIVA02G18320 ONIVA06G15330 EPlONIG00000001687 ONIVA12G10990 ONIVA02G14240 ONIVA11G14170 ONIVA08G20760 ONIVA10G17930 EPlONIG00000000205 ONIVA02G38990 ONIVA04G21770 ONIVA09G17710 ONIVA04G02570 ONIVA04G23090 ONIVA08G18140 ONIVA07G03860 ONIVA01G09340 ONIVA03G37460 ONIVA03G38460 ONIVA06G01630 ONIVA12G02310 ONIVA01G24870 ONIVA04G15590 ONIVA06G20640
ONIVA01G05400 ONIVA11G06680 ONIVA04G09600 ONIVA10G02470 ONIVA02G33470 ONIVA04G08150 ONIVA11G10900 ONIVA09G07400 ONIVA10G19340 ONIVA02G05440 ONIVA03G41270 ONIVA09G13430 ONIVA03G33470 ONIVA06G13960 ONIVA09G17000 ONIVA07G22730 ONIVA11G16370 ONIVA03G34240 ONIVA05G29190 ONIVA02G10870 ONIVA10G16240 ONIVA07G08530 ONIVA01G51980 ONIVA11G19780 ONIVA11G04390
ONIVA11G16080 ONIVA03G41580 ONIVA07G02160 ONIVA11G19240 ONIVA04G24190 ONIVA02G06830 ONIVA02G18010 ONIVA05G08590 ONIVA04G29190 EPlONIG00000001387 ONIVA01G41580 ONIVA05G23560 ONIVA06G15150 ONIVA02G22910 ONIVA02G36410 ONIVA04G07660 ONIVA01G16080 ONIVA02G12200 EPlONIG00000000811 ONIVA06G09820 ONIVA10G07760 ONIVA11G20430 ONIVA11G06520 ONIVA01G10270 ONIVA10G15770
ONIVA08G14250 ONIVA11G03950 ONIVA07G15390 ONIVA06G11660 ONIVA10G20320 EPlONIG00000001630 ONIVA01G33010 ONIVA05G27290 ONIVA03G10410 ONIVA01G34150 ONIVA05G15870 ONIVA07G21010 ONIVA09G02100 ONIVA02G19200 ONIVA04G05350 ONIVA03G12780 ONIVA07G24950 ONIVA06G14830 ONIVA11G08290 ONIVA02G37520 ONIVA04G18930 ONIVA01G34190 ONIVA04G07950 ONIVA10G18430 ONIVA10G10710
ONIVA07G02860 ONIVA04G18480 ONIVA05G22590 ONIVA05G10530 ONIVA03G26480 ONIVA10G12310 ONIVA08G01340 ONIVA03G16440 ONIVA03G22110 ONIVA01G15230 ONIVA01G19440 ONIVA12G03320 ONIVA10G19750 ONIVA03G25260 ONIVA04G16020 ONIVA01G06000 ONIVA04G12770 ONIVA03G37860 ONIVA11G04020 ONIVA04G21390 ONIVA03G13000 ONIVA01G19280 ONIVA01G19570 ONIVA06G03080 ONIVA03G30380
ONIVA11G22580 ONIVA10G20080 ONIVA06G12770 ONIVA06G08190 ONIVA12G12470 ONIVA02G09270 ONIVA06G25710 ONIVA03G21510 ONIVA08G23530 ONIVA07G19570 ONIVA07G19090 ONIVA11G21350 ONIVA10G06440 ONIVA09G07100 ONIVA06G00890 ONIVA04G06750 EPlONIG00000001709 ONIVA10G08200 ONIVA09G00880 ONIVA06G07270 ONIVA08G20100 ONIVA10G20940 ONIVA10G20100 ONIVA01G11230 ONIVA11G03340
ONIVA11G00660 ONIVA08G24960 EPlONIG00000000877 ONIVA01G43200 ONIVA02G10660 ONIVA03G17970 ONIVA03G18760 ONIVA01G29450 ONIVA01G36340 ONIVA01G25790 ONIVA05G14910 ONIVA05G11700 ONIVA04G12270 ONIVA07G17530 ONIVA09G17320 ONIVA06G25400 ONIVA05G17930 ONIVA02G37130 ONIVA01G22500 ONIVA03G35380 ONIVA08G11750 ONIVA08G03470 ONIVA07G21880 ONIVA02G13780 ONIVA04G29580
ONIVA06G05750 ONIVA10G16840 ONIVA05G04820 ONIVA03G09420 ONIVA08G11690 ONIVA03G44050 ONIVA05G05910 ONIVA01G07470 ONIVA01G03140 ONIVA08G05480 EPlONIG00000000065 ONIVA06G07300 ONIVA02G18280 ONIVA06G09090 ONIVA11G17450 EPlONIG00000000032 ONIVA12G07400 ONIVA11G03370 ONIVA07G24040 ONIVA01G26310 ONIVA07G15510 ONIVA04G07570 ONIVA03G20510 ONIVA03G19970 ONIVA08G00860
ONIVA12G05100 ONIVA06G23430 ONIVA10G17240 ONIVA01G50410 ONIVA12G10880 ONIVA10G03830 ONIVA12G10850 ONIVA04G11760 ONIVA01G31850 ONIVA06G12530 ONIVA06G13330 ONIVA02G40990 ONIVA03G32470 ONIVA04G03300 EPlONIG00000001682 ONIVA04G04280 ONIVA11G05890 ONIVA02G32170 ONIVA02G15070 ONIVA11G07550 ONIVA03G41070 ONIVA12G13540 ONIVA08G10370 ONIVA07G05890 ONIVA11G14810
ONIVA01G13260 ONIVA07G00120 ONIVA06G20890 ONIVA12G03620 ONIVA07G22310 ONIVA08G06300 ONIVA03G41700 ONIVA01G47860 ONIVA12G11880 ONIVA06G09150 ONIVA02G05840 ONIVA12G14920 ONIVA06G22830 ONIVA02G22880 ONIVA12G07720 ONIVA06G27760 ONIVA08G15150 ONIVA04G09450 ONIVA10G14470 ONIVA10G05250 ONIVA05G01880 ONIVA02G37120 ONIVA07G04940 ONIVA07G25850 ONIVA08G19370
ONIVA07G27150 ONIVA04G07580 ONIVA04G08230 ONIVA11G21270 ONIVA10G04580 ONIVA08G21120 ONIVA08G04300 ONIVA07G15840 EPlONIG00000000063 ONIVA09G14900 ONIVA02G24190 ONIVA09G12930 ONIVA12G05490 ONIVA02G15230 ONIVA03G43610 ONIVA11G11000 ONIVA09G13860 ONIVA01G10800 ONIVA08G08780 ONIVA10G02120 ONIVA02G37390 ONIVA06G19210 ONIVA04G26340 ONIVA01G39330 ONIVA03G26660
ONIVA04G03640 ONIVA08G09970 ONIVA12G06660 ONIVA10G19050 ONIVA09G00890 ONIVA06G26270 ONIVA10G08250 ONIVA04G23940 ONIVA01G51850 ONIVA08G25700 ONIVA11G11540 ONIVA08G08540 ONIVA08G17320 ONIVA03G19150 ONIVA02G10140 ONIVA06G18810 ONIVA06G10450 ONIVA03G11840 ONIVA01G28000 ONIVA08G20460 ONIVA07G22640 ONIVA08G16040 ONIVA04G04850 ONIVA04G07130 ONIVA02G25600
ONIVA05G04300 ONIVA05G11630 ONIVA08G18880 ONIVA03G20640 ONIVA07G24150 ONIVA03G27750 ONIVA06G22480 ONIVA06G21430 ONIVA11G20450 ONIVA12G16920 ONIVA03G28540 ONIVA01G35990 ONIVA12G12750 ONIVA03G16830 ONIVA05G02960 ONIVA09G02650 ONIVA06G16760 ONIVA12G18080 ONIVA02G18890 EPlONIG00000000903 ONIVA10G16340 ONIVA10G16720 ONIVA04G08940 ONIVA03G25990 ONIVA08G10630
ONIVA06G30420 ONIVA04G26700 ONIVA01G24640 ONIVA03G38470 ONIVA11G04530 ONIVA07G17850 ONIVA06G01400 ONIVA08G13810 ONIVA02G19140 ONIVA05G17220 ONIVA02G13740 EPlONIG00000000249 ONIVA06G03790 ONIVA05G11300 ONIVA03G25440 ONIVA06G23130 ONIVA03G05820 ONIVA03G14900 ONIVA05G24230 ONIVA03G19750 ONIVA08G09530 ONIVA09G12020 ONIVA01G20130 ONIVA05G26830 ONIVA03G40690
ONIVA01G10130 ONIVA03G34690 ONIVA06G11890 ONIVA06G30030 ONIVA03G33750 ONIVA08G16140 ONIVA08G26150 ONIVA02G00550 ONIVA11G15480 ONIVA01G20120
